Pyridoxine 5'-phosphate biosynthesis in Streptomyces kaniharaensis

Class: Cofactor biosynthesis. Proteins placed by automatic annotation (unreviewed entries).

Sub-pathway: pyridoxine 5'-phosphate from D-erythrose 4-phosphate
Step 3 of 5: phosphoserine transaminase (EC 2.6.1.52). Genes: serC (F7Q99_10945, A0A6N7KS17)
  4-(phosphooxy)-L-threonine + 2-oxoglutarate = (R)-3-hydroxy-2-oxo-4-phosphooxybutanoate + L-glutamate [RHEA:16573]
  O-phospho-L-serine + 2-oxoglutarate = 3-phosphooxypyruvate + L-glutamate [RHEA:14329]
